Cell wall organisation > pectin > rhamnogalacturonan II > biosynthesis > 1,3-alpha-D-xylosyltransferase
Medicago truncatula, MapMan bin assignment (PLAZA 5.0)

Identifier: 21.3.3.1.1
Parent bin: Cell wall organisation > pectin > rhamnogalacturonan II > biosynthesis

Genes assigned to this bin (1):
- Medtr4g094738
